MapMan bin: Cell cycle organisation > DNA replication > preinitiation > origin recognition complex > component ORC5
Species: Oropetium thomaeum
Database: MapMan bin assignment (PLAZA 5.0)
Identifier: 13.2.1.1.5
Parent bin: Cell cycle organisation > DNA replication > preinitiation > origin recognition complex

Genes assigned to this bin (1):
- Ot_Chr4_g07636
